Mycolic acid biosynthesis - Lysinibacillus macroides
KEGG pathway lmac00074
Organism: Lysinibacillus macroides (Prokaryotes > Bacteria > Bacilli > Lysinibacillus)
The steps and any description are KEGG's general ones. This genome's genes are matched to them by orthology.
Class: Metabolism > Lipid metabolism

Reactions:
Malonyl-CoA + Acyl-carrier protein => Malonyl-[acyl-carrier protein]. Malonyl-CoA + Acyl-carrier protein <=> CoA + Malonyl-[acyl-carrier protein] (R01626, EC 2.3.1.39). Catalysed by [acyl-carrier-protein] S-malonyltransferase: fabD (I6G82_13510).
Apo-[acyl-carrier protein] => Acyl-carrier protein. CoA + Apo-[acyl-carrier protein] <=> Adenosine 3',5'-bisphosphate + Acyl-carrier protein (R01625, EC 2.7.8.7). Catalysed by holo-[acyl-carrier protein] synthase: acpS (I6G82_21715).

Other genes on the map:
acpP (I6G82_13500): acyl carrier protein [K02078]
